# African trypanosomiasis - Oryx dammah (scimitar-horned oryx)
KEGG pathway oda05143
Organism: Oryx dammah (scimitar-horned oryx) (Eukaryotes > Animals > Mammals > Artiodactyla)
The steps and any description are KEGG's general ones. This genome's genes are matched to them by orthology.
Class: Human Diseases > Infectious disease: parasitic

[Interactions and regulation (reference wiring, genes placed by orthology)]
- TNF induces expression of SELE and ICAM1.
- FASLG activates FAS by binding.
- TLR9 activates MYD88.
- THOP1 inhibits KNG1.
- IFNG induces expression of ICAM1 and IDO1/IDO2.
- GNAQ indirectly activates PLCB2 group (PLCB2, PLCB4, PLCB1, PLCB3).
- PLCB2 group indirectly activates PRKCA/PRKCB/PRKCG via Calcium cation.

[Genes]
- IDO1 (120865678): indoleamine 2,3-dioxygenase [K00463; EC 1.13.11.52]
- IDO2 (120865680): indoleamine 2,3-dioxygenase [K00463; EC 1.13.11.52]
- THOP1 (120864781): thimet oligopeptidase [K01392; EC 3.4.24.15]
- PRKCA (120866588): protein kinase C alpha type isoform X1 [K02677; EC 2.7.11.13]
- TNF (120870534): tumor necrosis factor [K03156]
- KNG1 (120872422): kininogen-1 isoform X1 [K03898]
- FASLG (120880243): tumor necrosis factor ligand superfamily member 6 [K04389]
- FAS (120873794): tumor necrosis factor receptor superfamily member 6 [K04390]
- IL1B (120851459): interleukin-1 beta [K04519]
- GNAQ (120875860): guanine nucleotide-binding protein G(q) subunit alpha [K04634]
- IFNG (120857709): interferon gamma [K04687]
- MYD88 (120867827): myeloid differentiation primary response protein MyD88 isoform X1 [K04729]
- IL6 (120878073): interleukin-6 [K05405]
- IL12A (120881582): LOW QUALITY PROTEIN: interleukin-12 subunit alpha [K05406]
- IL12B (120863361): interleukin-12 subunit beta [K05425]
- IL10 (120879937): interleukin-10 [K05443]
- IL18 (120876254): interleukin 18 [K05482]
- PLCB2 (120853216): 1-phosphatidylinositol 4,5-bisphosphate phosphodiesterase beta-2 isoform X1 [K05858; EC 3.1.4.11]
- PLCB4 (120869193): 1-phosphatidylinositol 4,5-bisphosphate phosphodiesterase beta-4 isoform X1 [K05858; EC 3.1.4.11]
- PLCB1 (120869195): 1-phosphatidylinositol 4,5-bisphosphate phosphodiesterase beta-1 isoform X1 [K05858; EC 3.1.4.11]
- PLCB3 (120874626): 1-phosphatidylinositol 4,5-bisphosphate phosphodiesterase beta-3 [K05858; EC 3.1.4.11]
- LAMA4 (120862482): laminin, alpha 4 [K06241]
- ICAM1 (120863981): intercellular adhesion molecule 1 [K06490]
- SELE (120880269): selectin, endothelial cell [K06494]
- 120859337: apolipoprotein A-I-like [K08757]
- APOA1 (120859352): apolipoprotein A-I [K08757]
- TLR9 (120868349): toll-like receptor 9 [K10161]
- NPPA (120880230): natriuretic peptides A [K12334]
- 120875905: hemoglobin subunit beta-like [K13823]
- 120876628: hemoglobin subunit beta [K13823]
- 120876631: hemoglobin fetal subunit beta [K13823]
- PRKCB (120876193): protein kinase C beta type isoform X1 [K19662; EC 2.7.11.13]
- PRKCG (120871941): protein kinase C gamma type [K19663; EC 2.7.11.13]
